AGORA2 Ruminococcaceae bacterium D16: Pyrimidine catabolism
Organism: Ruminococcaceae bacterium D16
18 reactions and 11 genes.

1. Cytosine Deaminase (CSND), EC 3.5.4.1
   cytosine + H2O + H+ → Ammonium + uracil  (cytosol)
   Genes: 552398.3.peg.494
   Rhea 20608; KEGG R00974; MetaNetX MNXR96927

2. Pyrimidine-Nucleoside Phosphorylase (Uracil) (PYNP2r), EC 2.4.2.2, 2.4.2.3
   phosphate + Uridine ⇌ alpha-D-Ribose 1-phosphate + uracil  (cytosol)
   Genes: 552398.3.peg.1528
   Rhea 24391; KEGG R01876; MetaNetX MNXR103377

3. dCMP deaminase irreversible (DCMPDAi)
   dCMP + H2O + H+ → dUMP + Ammonium  (cytosol)
   Genes: 552398.3.peg.2784

4. 5-Nucleotidase (dUMP) (NTD1), EC 3.1.3.5, 3.1.3.89
   dUMP + H2O → Deoxyuridine + phosphate  (cytosol)
   Genes: 552398.3.peg.1149
   Rhea 29358; KEGG R02102; MetaNetX MNXR102028

5. NAD dependent dihydoorotic acid dehydrogenase (DHORDnad)
   (S)-dihydroorotate + NAD+ → H+ + NADH + Orotate  (cytosol)
   Genes: 552398.3.328_11.peg or 552398.3.329_10.peg

6. Dihydropyrimidinase (5, 6-Dihydrouracil) (DHPM1), EC 3.5.2.2
   5,6-dihydrouracil + H2O → N-carbamoyl-beta-alaninate + H+  (cytosol)
   Genes: 552398.3.peg.2893
   Rhea 16124; KEGG R02269; MetaNetX MNXR97432

7. B-Ureidopropionase (UPPN), EC 3.5.1.6
   N-carbamoyl-beta-alaninate + H2O + 2 H+ → beta-alanine + CO2 + Ammonium  (cytosol)
   Genes: 552398.3.peg.2891
   KEGG R00905; MetaNetX MNXR96347

8. Dihydropyrimidinase (Dihydrothymine) (DHPM2), EC 3.5.2.2
   5,6-dihydrothymine + H2O → 3-Ureidoisobutyrate + H+  (cytosol)
   Genes: 552398.3.peg.2893
   MetaNetX MNXR97433

9. Beta-Ureidopropionase (D-3-Amino-Isobutanoate Forming) (BUP2)
   3-Ureidoisobutyrate + H2O + 2 H+ → D-3-Amino-isobutanoate + CO2 + Ammonium  (cytosol)
   Genes: 552398.3.peg.2891
   MetaNetX MNXR96346

10. DUTP Diphosphatase (DUTPDP), EC 3.6.1.-, 3.6.1.23, 3.6.1.9
   dUTP + H2O → dUMP + H+ + Diphosphate  (cytosol)
   Genes: 552398.3.peg.1421
   Rhea 10251; KEGG R02100; MetaNetX MNXR97822

11. 5-Methylcytosine aminohydrolase (MCSNAH1r), EC 3.5.4.1
   5-Methylcytosine + H2O + H+ → Ammonium + Thymine  (cytosol)
   Genes: 552398.3.peg.494
   MetaNetX MNXR83288

12. 5-Nucleotidase (dCMP) (NTD3), EC 3.1.3.5, 3.1.3.89
   dCMP + H2O → Deoxycytidine + phosphate  (cytosol)
   Genes: 552398.3.peg.1149
   Rhea 29366; KEGG R01664; MetaNetX MNXR102033

13. Deoxycytidine Deaminase (DCYTD), EC 3.5.4.5
   Deoxycytidine + H2O + H+ → Deoxyuridine + Ammonium  (cytosol)
   Genes: 552398.3.peg.20
   Rhea 13436; KEGG R02485; MetaNetX MNXR97207

14. 5-Nucleotidase (CMP) (NTD4), EC 3.1.3.5, 3.1.3.91
   CMP + H2O → Cytidine + phosphate  (cytosol)
   Genes: 552398.3.peg.1149
   Rhea 29370; KEGG R00511; MetaNetX MNXR102034

15. Cytidine Deaminase (CYTD), EC 3.5.4.5
   Cytidine + H2O + H+ → Ammonium + Uridine  (cytosol)
   Genes: 552398.3.peg.20
   Rhea 16072; KEGG R01878; MetaNetX MNXR97039

16. 5-Nucleotidase (dTMP) (NTD5), EC 3.1.3.35, 3.1.3.5, 3.1.3.89
   dTMP + H2O → phosphate + Thymidine  (cytosol)
   Genes: 552398.3.peg.1149
   Rhea 11083; KEGG R01569; MetaNetX MNXR102035

17. P1,P4-Bis(5-nucleosyl)-tetraphosphate nucleotidohydrolase (UP4GH), EC 3.6.1.17
   H2O + P1,P4-Bis(5-uridyl) tetraphosphate; UppppU ⇌ 2 H+ + UMP + UTP  (cytosol)
   Genes: 552398.3.peg.1951
   MetaNetX MNXR73713

18. 5-Nucleotidase (UMP) (NTD2), EC 3.1.3.5
   H2O + UMP → phosphate + Uridine  (cytosol)
   Genes: 552398.3.peg.1149
   Rhea 29362; KEGG R00963; MetaNetX MNXR102032

Genes: 552398.3.peg.2891, 552398.3.peg.494, 552398.3.peg.20, 552398.3.peg.2784, 552398.3.328_11.peg, 552398.3.329_10.peg, 552398.3.peg.2893, 552398.3.peg.1421, 552398.3.peg.1149, 552398.3.peg.1528, 552398.3.peg.1951